A KEGG organism pathway
Organism: Paraburkholderia ginsengisoli (Prokaryotes > Bacteria > Betaproteobacteria > Paraburkholderia)
The steps and any description are KEGG's general ones. This genome's genes are matched to them by orthology.

Reaction sequence 1:
Step 1: Catechol => cis,cis-Muconate. Catechol + Oxygen <=> cis,cis-Muconate (R00817, EC 1.13.11.1). Catalysed by catechol 1,2-dioxygenase: catA (I6I06_03860), catA (I6I06_20430).
Step 2: cis,cis-Muconate <=> (S)-5-Oxo-2,5-dihydrofuran-2-acetate (R06989, EC 5.5.1.1). Catalysed by muconate cycloisomerase: I6I06_03855.
Step 3: (S)-5-Oxo-2,5-dihydrofuran-2-acetate <=> 2-Oxo-2,3-dihydrofuran-5-acetate (R06990, EC 5.3.3.4). Catalysed by muconolactone D-isomerase: catC (I6I06_03865), catC (I6I06_18195).
Step 4: 2-Oxo-2,3-dihydrofuran-5-acetate => 3-Oxoadipate. 2-Oxo-2,3-dihydrofuran-5-acetate + H2O <=> 3-Oxoadipate (R02991, EC 3.1.1.24). Catalysed by 3-oxoadipate enol-lactonase: I6I06_10290, I6I06_23325, pcaD (I6I06_26140).

Further reactions:
- Cyclohexane-1-carboxylate => trans-4-Hydroxycyclohexanecarboxylate. Cyclohexane-1-carboxylate + 2 Reduced ferredoxin + Oxygen + 2 H+ <=> trans-4-Hydroxycyclohexanecarboxylate + 2 Oxidized ferredoxin + H2O (R13327, EC 1.14.15.40). Catalysed by 3-phenylpropionate/trans-cinnamate dioxygenase ferredoxin reductase component: I6I06_27825; ferredoxin, 2Fe-2S: fdx (I6I06_01650).
- 2-Hydroxy-2,4-pentadienoate => 4-Hydroxy-2-oxopentanoate. 2-Hydroxy-2,4-pentadienoate + H2O <=> 4-Hydroxy-2-oxopentanoate (R02601, EC 4.2.1.80). Catalysed by 2-keto-4-pentenoate hydratase: I6I06_26795.
- 4-Hydroxy-2-oxopentanoate => Acetaldehyde + Pyruvate. Acetaldehyde + Pyruvate <=> 4-Hydroxy-2-oxopentanoate (R00750, EC 4.1.3.39). Catalysed by 4-hydroxy 2-oxovalerate aldolase: dmpG (I6I06_26785).
- Acetaldehyde <=> Acetyl-CoA. Acetaldehyde + CoA + NAD+ <=> Acetyl-CoA + NADH + H+ (R00228, EC 1.2.1.10). Catalysed by acetaldehyde dehydrogenase: I6I06_26790.
- 2-Hydroxymuconate <=> gamma-Oxalocrotonate (R03966, EC 5.3.2.6). Catalysed by 4-oxalocrotonate tautomerase: I6I06_21145.
- 3-Oxoadipyl-CoA => Succinyl-CoA + Acetyl-CoA. Succinyl-CoA + Acetyl-CoA <=> CoA + 3-Oxoadipyl-CoA (R00829, EC 2.3.1.16, 2.3.1.174). Catalysed by acetyl-CoA acyltransferase: I6I06_04375, I6I06_09440; 3-oxoadipyl-CoA thiolase: pcaF (I6I06_13965), pcaF (I6I06_19635).
- 3,4-Dihydroxybenzoate => 3-Carboxy-cis,cis-muconate. 3,4-Dihydroxybenzoate + Oxygen <=> 3-Carboxy-cis,cis-muconate (R01631, EC 1.13.11.3). Catalysed by protocatechuate 3,4-dioxygenase, alpha subunit: pcaG (I6I06_17680); protocatechuate 3,4-dioxygenase, beta subunit: pcaH (I6I06_17685).
- 3-Carboxy-cis,cis-muconate => 2-Carboxy-2,5-dihydro-5-oxofuran-2-acetate. 2-Carboxy-2,5-dihydro-5-oxofuran-2-acetate <=> 3-Carboxy-cis,cis-muconate (R03307, EC 5.5.1.2). Catalysed by 3-carboxy-cis,cis-muconate cycloisomerase: I6I06_26145.
- 2-Carboxy-2,5-dihydro-5-oxofuran-2-acetate <=> 2-Oxo-2,3-dihydrofuran-5-acetate. 2-Carboxy-2,5-dihydro-5-oxofuran-2-acetate <=> 2-Oxo-2,3-dihydrofuran-5-acetate + CO2 (R03470, EC 4.1.1.44). Catalysed by 4-carboxymuconolactone decarboxylase: I6I06_04830, I6I06_23975, pcaC (I6I06_26135).
- Parapyruvate => Pyruvate. Parapyruvate <=> 2 Pyruvate (R00008, EC 4.1.3.17). Catalysed by 4-hydroxy-4-methyl-2-oxoglutarate aldolase: ligK (I6I06_18635).
- 4-Hydroxybenzoate <=> 3,4-Dihydroxybenzoate. 4-Hydroxybenzoate + Oxygen + NADPH + H+ <=> 3,4-Dihydroxybenzoate + NADP+ + H2O (R01298, EC 1.14.13.2). Catalysed by p-hydroxybenzoate 3-monooxygenase: I6I06_03595.
- 4-Hydroxybenzoyl-CoA => 4-Hydroxybenzoate. 4-Hydroxybenzoyl-CoA + H2O <=> 4-Hydroxybenzoate + CoA (R01301, EC 3.1.2.23). Catalysed by 4-hydroxybenzoyl-CoA thioesterase: I6I06_27435.
- Benzoyl-CoA => 2,3-Epoxy-2,3-dihydrobenzoyl-CoA. Benzoyl-CoA + NADPH + H+ + Oxygen <=> 2,3-Epoxy-2,3-dihydrobenzoyl-CoA + NADP+ + H2O (R09555, EC 1.14.13.208). Catalysed by benzoyl-CoA 2,3-epoxidase subunit A: boxA (I6I06_01105); benzoyl-CoA 2,3-epoxidase subunit B: boxB (I6I06_01100).
- 2,3-Epoxy-2,3-dihydrobenzoyl-CoA => 3,4-Didehydroadipyl-CoA semialdehyde. 2,3-Epoxy-2,3-dihydrobenzoyl-CoA + 2 H2O <=> 3,4-Didehydroadipyl-CoA semialdehyde + Formate (R09556, EC 4.1.2.44). Catalysed by benzoyl-CoA-dihydrodiol lyase: I6I06_01095.
- 3,4-Didehydroadipyl-CoA semialdehyde => 3,4-Didehydroadipyl-CoA. 3,4-Didehydroadipyl-CoA semialdehyde + NADP+ + H2O <=> 3,4-Didehydroadipyl-CoA + NADPH + H+ (R09554, EC 1.2.1.77). Catalysed by 3,4-dehydroadipyl-CoA semialdehyde dehydrogenase: I6I06_01080.
- 3-Hydroxypimeloyl-CoA => 3-Oxopimeloyl-CoA. 3-Hydroxypimeloyl-CoA + NAD+ <=> 3-Oxopimeloyl-CoA + NADH + H+ (R05305, EC 1.1.1.35). Catalysed by 3-hydroxyacyl-CoA dehydrogenase: I6I06_01015, I6I06_04380, I6I06_09445.
- 3-Oxopimeloyl-CoA => Glutaryl-CoA. 3-Oxopimeloyl-CoA + CoA <=> Glutaryl-CoA + Acetyl-CoA (R05586, EC 2.3.1.16). Catalysed by acetyl-CoA acyltransferase: I6I06_04375, I6I06_09440.
- Glutaryl-CoA => Crotonoyl-CoA. Glutaryl-CoA + Electron-transferring flavoprotein <=> Crotonoyl-CoA + Reduced electron-transferring flavoprotein + CO2 (R02488, EC 1.3.8.6). Catalysed by glutaryl-CoA dehydrogenase: I6I06_08865.
- Crotonoyl-CoA => (S)-3-Hydroxybutanoyl-CoA. (S)-3-Hydroxybutanoyl-CoA <=> Crotonoyl-CoA + H2O (R03026, EC 4.2.1.17). Catalysed by enoyl-CoA hydratase: I6I06_13975.
- (S)-3-Hydroxybutanoyl-CoA => Acetoacetyl-CoA. (S)-3-Hydroxybutanoyl-CoA + NADP+ <=> Acetoacetyl-CoA + NADPH + H+ (R01976, EC 1.1.1.157). Catalysed by 3-hydroxybutyryl-CoA dehydrogenase: I6I06_06650, I6I06_17000.
- Acetoacetyl-CoA => Acetyl-CoA. 2 Acetyl-CoA <=> CoA + Acetoacetyl-CoA (R00238, EC 2.3.1.16, 2.3.1.9). Catalysed by acetyl-CoA C-acetyltransferase: I6I06_04375, I6I06_04660, I6I06_04690, I6I06_05460, I6I06_10370, I6I06_17940, I6I06_25855; acetyl-CoA acyltransferase: I6I06_04375, I6I06_09440.
- Benzoate => Benzoyl-CoA. ATP + Benzoate + CoA <=> AMP + Diphosphate + Benzoyl-CoA (R01422, EC 6.2.1.25). Catalysed by benzoate-CoA ligase: I6I06_01075.
- (1E)-4-Oxobut-1-ene-1,2,4-tricarboxylate => 4-Carboxy-4-hydroxy-2-oxoadipate. 4-Carboxy-4-hydroxy-2-oxoadipate <=> (1E)-4-Oxobut-1-ene-1,2,4-tricarboxylate + H2O (R04478, EC 4.2.1.83). Catalysed by 4-oxalmesaconate hydratase: I6I06_18630, I6I06_18785, I6I06_25470.
- 4-Carboxy-4-hydroxy-2-oxoadipate <=> Oxaloacetate + Pyruvate (R00350, EC 4.1.3.17). Catalysed by 4-hydroxy-4-methyl-2-oxoglutarate aldolase: ligK.
- Benzoate => (1R,6S)-1,6-Dihydroxycyclohexa-2,4-diene-1-carboxylate. Benzoate + NADH + H+ + Oxygen <=> (1R,6S)-1,6-Dihydroxycyclohexa-2,4-diene-1-carboxylate + NAD+ (R05621, EC 1.14.12.10). Catalysed by benzoate/toluate 1,2-dioxygenase subunit alpha: I6I06_20435; benzoate/toluate 1,2-dioxygenase subunit beta: benB (I6I06_20440); benzoate/toluate 1,2-dioxygenase reductase component: I6I06_20445.
- (1R,6S)-1,6-Dihydroxycyclohexa-2,4-diene-1-carboxylate => Catechol. (1R,6S)-1,6-Dihydroxycyclohexa-2,4-diene-1-carboxylate + NAD+ <=> Catechol + NADH + CO2 + H+ (R00813, EC 1.3.1.25). Catalysed by dihydroxycyclohexadiene carboxylate dehydrogenase: I6I06_20450, I6I06_20465.
- Benzoate => (1R,6S)-1,6-Dihydroxycyclohexa-2,4-diene-1-carboxylate. Benzoate + NADPH + H+ + Oxygen <=> (1R,6S)-1,6-Dihydroxycyclohexa-2,4-diene-1-carboxylate + NADP+ (R05622, EC 1.14.12.10). Catalysed by benzoate/toluate 1,2-dioxygenase subunit alpha: I6I06_20435; benzoate/toluate 1,2-dioxygenase subunit beta: benB; benzoate/toluate 1,2-dioxygenase reductase component: I6I06_20445.

Other genes on the map:
- I6I06_26155: 3-oxoacid CoA-transferase subunit
- I6I06_26150: CoA transferase subunit
- I6I06_03425: hydratase
- I6I06_28275: 2-keto-4-pentenoate hydratase

This pathway is Benzoate degradation - Paraburkholderia ginsengisoli.
KEGG pathway pgis00362
Class: Metabolism > Xenobiotics biodegradation and metabolism

Modules complete in this genome:
- Benzoate degradation, benzoate => catechol / methylbenzoate => methylcatechol (M00551)
- Catechol ortho-cleavage, catechol => 3-oxoadipate (M00568)
